Pathway: Valine, leucine and isoleucine degradation - Halosquirtibacter xylanolyticus
KEGG pathway hxy00280
Organism: Halosquirtibacter xylanolyticus (Prokaryotes > Bacteria > Bacteroidota > Halosquirtibacter)
The steps and any description are KEGG's general ones. This genome's genes are matched to them by orthology.
Only part of this genome's gene assignments is listed here.
Class: Metabolism > Amino acid metabolism

Propanoyl-CoA metabolism, propanoyl-CoA => succinyl-CoA (module M00741, partly present)
(1) Propanoyl-CoA => (S)-Methylmalonyl-CoA. ATP + Propanoyl-CoA + HCO3- <=> ADP + Orthophosphate + (S)-Methylmalonyl-CoA (R01859, EC 6.4.1.3). Catalysed by propionyl-CoA carboxylase beta subunit: K5X82_15395.
(2) (S)-Methylmalonyl-CoA <=> (R)-Methylmalonyl-CoA. (R)-Methylmalonyl-CoA <=> (S)-Methylmalonyl-CoA (R02765, EC 5.1.99.1). Catalysed by methylmalonyl-CoA/ethylmalonyl-CoA epimerase: mce (K5X82_05315).
(3) (R)-Methylmalonyl-CoA <=> Succinyl-CoA (R00833, EC 5.4.99.2). Catalysed by methylmalonyl-CoA mutase: scpA (K5X82_09620).

Further reactions
  4-Methyl-2-oxopentanoate + Thiamin diphosphate => 3-Methyl-1-hydroxybutyl-ThPP. 4-Methyl-2-oxopentanoate + Thiamin diphosphate <=> 3-Methyl-1-hydroxybutyl-ThPP + CO2 (R07601, EC 1.2.4.4). Catalysed by 2-oxoisovalerate dehydrogenase E1 component: K5X82_02205.
  3-Methyl-1-hydroxybutyl-ThPP + Enzyme N6-(lipoyl)lysine <=> [Dihydrolipoyllysine-residue (2-methylpropanoyl)transferase] S-(3-methylbutanoyl)dihydrolipoyllysine + Thiamin diphosphate (R07602, EC 1.2.4.4). Catalysed by 2-oxoisovalerate dehydrogenase E1 component: K5X82_02205.
  3-Methyl-2-oxobutanoic acid + Thiamin diphosphate => 2-Methyl-1-hydroxypropyl-ThPP. 3-Methyl-2-oxobutanoic acid + Thiamin diphosphate <=> 2-Methyl-1-hydroxypropyl-ThPP + CO2 (R07599, EC 1.2.4.4). Catalysed by 2-oxoisovalerate dehydrogenase E1 component: K5X82_02205.
  2-Methyl-1-hydroxypropyl-ThPP + Enzyme N6-(lipoyl)lysine <=> [Dihydrolipoyllysine-residue (2-methylpropanoyl)transferase] S-(2-methylpropanoyl)dihydrolipoyllysine + Thiamin diphosphate (R07600, EC 1.2.4.4). Catalysed by 2-oxoisovalerate dehydrogenase E1 component: K5X82_02205.
  (S)-3-Methyl-2-oxopentanoic acid + Thiamin diphosphate => 2-Methyl-1-hydroxybutyl-ThPP. (S)-3-Methyl-2-oxopentanoic acid + Thiamin diphosphate <=> 2-Methyl-1-hydroxybutyl-ThPP + CO2 (R07603, EC 1.2.4.4). Catalysed by 2-oxoisovalerate dehydrogenase E1 component: K5X82_02205.
  Enzyme N6-(lipoyl)lysine + 2-Methyl-1-hydroxybutyl-ThPP => [Dihydrolipoyllysine-residue (2-methylpropanoyl)transferase] S-(2-methylbutanoyl)dihydrolipoyllysine + Thiamin diphosphate. 2-Methyl-1-hydroxybutyl-ThPP + Enzyme N6-(lipoyl)lysine <=> [Dihydrolipoyllysine-residue (2-methylpropanoyl)transferase] S-(2-methylbutanoyl)dihydrolipoyllysine + Thiamin diphosphate (R07604, EC 1.2.4.4). Catalysed by 2-oxoisovalerate dehydrogenase E1 component: K5X82_02205.
